Pathway: Mannose type O-glycan biosynthesis - Fusarium venenatum
KEGG pathway fvn00515
Organism: Fusarium venenatum (Eukaryotes > Fungi > Ascomycetes > Sordariomycetes)
Projected from a reference pathway through KEGG orthologs, so not all of it need apply to this organism.
Class: Metabolism > Glycan biosynthesis and metabolism

Reactions
* Dolichyl phosphate D-mannose + [Protein]-L-serine => (Man)1 (Ser/Thr)1. Dolichyl phosphate D-mannose + [Protein]-L-serine <=> Dolichyl phosphate + G13027 (R07620, EC 2.4.1.109). Catalysed by dolichyl-phosphate-mannose-protein mannosyltransferase: FVRRES_00785, FVRRES_01855, FVRRES_05624.
